D-alanine biosynthesis in Paraglaciecola arctica BSs20135

Class: Amino-acid biosynthesis. Proteins placed by automatic annotation (unreviewed entries).

Sub-pathway: D-alanine from L-alanine
Step 1 of 1: alanine racemase (EC 5.1.1.1). Genes: alr (GARC_1967, K6XE76), alr (GARC_3210, K6XHM4)
  L-alanine = D-alanine [RHEA:20249]
